Urea cycle in Bacteroides fragilis ERR2221134
Subsystem of AGORA2 Bacteroides fragilis ERR2221134, a genome-scale metabolic model of Bacteroides fragilis ERR2221134, version 2.01. It holds 7 reactions and 3 genes.

1. N-acetylglutamate synthase, EC 2.3.1.1
   Acetyl-CoA + L-glutamate -> N-acetyl-L-glutamate(2-) + CoA + H+  (cytosol)

2. Acetylornithine deacetylase, reversible, EC 3.5.1.14, 3.5.1.16
   N(2)-acetyl-L-ornithine + H2O <-> Acetate + Ornithine  (cytosol)
   Genes: ERR2221134.contigs.RAST.CDS.1975

3. ornithine carbamoyltransferase, EC 2.1.3.3
   Carbamoyl phosphate + Ornithine <-> L-citrulline + H+ + phosphate  (cytosol)

4. N-acetyl-g-glutamyl-phosphate reductase, EC 1.2.1.38
   2-acetamido-5-oxopentanoate + NADP+ + phosphate <-> N-acetyl-L-gamma-glutamyl phosphate(3-) + H+ + NADPH  (cytosol)
   Genes: ERR2221134.contigs.RAST.CDS.3545

5. Arginase, EC 3.5.3.1
   L-arginine + H2O -> Ornithine + Urea  (cytosol)
   Genes: ERR2221134.contigs.RAST.CDS.1779

6. L-Glutamate 5-Semialdehyde Dehydratase (Spontaneous)
   L-Glutamate 5-semialdehyde -> 1-Pyrroline-5-carboxylate + H2O + H+  (cytosol)

7. Spermidine Synthase, EC 2.5.1.16
   S-Adenosylmethioninamine + Putrescine -> 5-Methylthioadenosine + H+ + Spermidine  (cytosol)